Organism: Cyclobacterium qasimii. Proteins placed by automatic annotation (unreviewed entries).

Sub-pathway: L-leucine from 3-methyl-2-oxobutanoate
Step 1 of 4: 2-isopropylmalate synthase (EC 2.3.3.13). Genes: leuA (CQA01_25730, A0A512CCU6)
  3-methyl-2-oxobutanoate + acetyl-CoA + H2O = (2S)-2-isopropylmalate + CoA + H(+) [RHEA:21524]
Step 2 of 4: 3-isopropylmalate dehydratase (EC 4.2.1.33). Genes: leuD (CQA01_25750, A0A512CCV6), leuC (CQA01_25740, A0A512CD90)
  (2R,3S)-3-isopropylmalate = (2S)-2-isopropylmalate [RHEA:32287]
Step 3 of 4: 3-isopropylmalate dehydrogenase (EC 1.1.1.85). Genes: leuB_1 (CQA01_25770, A0A512CCV9)
  (2R,3S)-3-isopropylmalate + NAD(+) = 4-methyl-2-oxopentanoate + CO2 + NADH [RHEA:32271]
Step 4 of 4: branched-chain-amino-acid transaminase (EC 2.6.1.42). Genes: ilvE (CQA01_39260, A0A512CGR1)
  L-isoleucine + 2-oxoglutarate = (S)-3-methyl-2-oxopentanoate + L-glutamate [RHEA:24801]
  L-valine + 2-oxoglutarate = 3-methyl-2-oxobutanoate + L-glutamate [RHEA:24813]
  L-leucine + 2-oxoglutarate = 4-methyl-2-oxopentanoate + L-glutamate [RHEA:18321]
Step 4 of 4: branched-chain-amino-acid transaminase (EC 2.6.1.42). Genes: CQA01_07810 (A0A512C809)
  L-valine + 2-oxoglutarate = 3-methyl-2-oxobutanoate + L-glutamate [RHEA:24813]
  L-isoleucine + 2-oxoglutarate = (S)-3-methyl-2-oxopentanoate + L-glutamate [RHEA:24801]
  L-leucine + 2-oxoglutarate = 4-methyl-2-oxopentanoate + L-glutamate [RHEA:18321]

Pathway: L-leucine biosynthesis (amino-acid biosynthesis) in Cyclobacterium qasimii.
